Isopentenyl diphosphate biosynthesis via mevalonate pathway in Acrocephalus arundinaceus

Class: Isoprenoid biosynthesis. Proteins placed by automatic annotation (unreviewed entries).

Sub-pathway: isopentenyl diphosphate from (R)-mevalonate
Step 1 of 3: mevalonate kinase (EC 2.7.1.36). Genes: Mvk (ACRARU_R11232, A0A7K7PWS2)
  (R)-mevalonate + ATP = (R)-5-phosphomevalonate + ADP + H(+) [RHEA:17065]

Not placed at a step:
Other members. Genes: Pmvk (ACRARU_R06119, A0A7K7PS91)
